# Flagellar assembly - Microcella daejeonensis
KEGG pathway mdb02040
Organism: Microcella daejeonensis (Prokaryotes > Bacteria > Actinomycetota > Microcella)
Projected from a reference pathway through KEGG orthologs, so not all of it need apply to this organism.
Class: Cellular Processes > Cell motility

## Genes
* OVN18_01585: flagellar hook-basal body complex protein FliE [K02408]
* fliF (OVN18_01580): flagellar basal-body MS-ring/collar protein FliF [K02409]
* fliG (OVN18_01575): flagellar motor switch protein FliG [K02410]
* OVN18_01570: FliH/SctL family protein [K02411]
* OVN18_01565: FliI/YscN family ATPase [K02412; EC 7.4.2.8]
* OVN18_01520: flagellar motor switch protein FliM [K02416]
* fliN (OVN18_01515): flagellar motor switch protein FliN [K02417]
* OVN18_01510: flagellar biosynthetic protein FliO [K02418]
* fliP (OVN18_01505): flagellar type III secretion system pore protein FliP [K02419]
* fliQ (OVN18_01500): flagellar biosynthesis protein FliQ [K02420]
* OVN18_01495: flagellar biosynthetic protein FliR [K02421]
* OVN18_01485: flagellar biosynthesis protein FlhA [K02400]
* OVN18_01490: EscU/YscU/HrcU family type III secretion system export apparatus switch protein [K02401]
* OVN18_01595: flagellar basal body protein [K02387]
* OVN18_01590: flagellar basal-body rod protein FlgC [K02388]
* OVN18_01545: flagellar hook capping protein [K02389]
* OVN18_01540: flagellar hook protein FlgE [K02390]
* flgK (OVN18_01630): flagellar hook-associated protein FlgK [K02396]
* flgL (OVN18_01635): flagellar hook-associated protein FlgL [K02397]
* OVN18_01615: flagellin [K02406]
* fliD (OVN18_01610): flagellar filament capping protein FliD [K02407]
* OVN18_01605: flagellar protein FliS [K02422]
* OVN18_01530: MotA/TolQ/ExbB proton channel family protein [K02556]
* OVN18_01525: flagellar motor protein MotB [K02557]
* OVN18_11380: RNA polymerase sigma factor [K03086]
* OVN18_01620: sigma-70 family RNA polymerase sigma factor [K02405]
